Organism: Sorghum bicolor
Source: MapMan bin assignment (PLAZA 5.0)

Genes assigned to this bin (2):
- LOC8069332 (homogentisate geranylgeranyltransferase)
- LOC8058455 (probable homogentisate phytyltransferase 1, chloroplastic)

MapMan bin: Redox homeostasis > tocopherol biosynthesis > homogentisate phytyltransferase (VTE2/HPT)
Identifier: 10.6.3
Parent bin: Redox homeostasis > tocopherol biosynthesis
